(R)-pantothenate biosynthesis in Falsihalocynthiibacter arcticus

Class: Cofactor biosynthesis. Proteins placed by automatic annotation (unreviewed entries).

Sub-pathway: (R)-pantoate from 3-methyl-2-oxobutanoate
Step 1 of 2: 3-methyl-2-oxobutanoate hydroxymethyltransferase (EC 2.1.2.11). Genes: panB (RC74_01415, A0A126UVL4)
  (6R)-5,10-methylene-5,6,7,8-tetrahydrofolate + 3-methyl-2-oxobutanoate + H2O = 2-dehydropantoate + (6S)-5,6,7,8-tetrahydrofolate [RHEA:11824]
Step 2 of 2: 2-dehydropantoate 2-reductase (EC 1.1.1.169). Genes: RC74_18875 (A0A126V5R6)
  (R)-pantoate + NADP(+) = 2-dehydropantoate + NADPH + H(+) [RHEA:16233]

Sub-pathway: (R)-pantothenate from (R)-pantoate and beta-alanine
Step 1 of 1: pantoate--beta-alanine ligase (AMP-forming) (EC 6.3.2.1). Genes: panC (RC74_01410, A0A126UVL8)
  (R)-pantoate + beta-alanine + ATP = (R)-pantothenate + AMP + diphosphate + H(+) [RHEA:10912]
